GMP biosynthesis in Lentibacillus cibarius

Class: Purine metabolism. Proteins placed by automatic annotation (unreviewed entries).

Sub-pathway: GMP from XMP (L-Gln route)
Step 1 of 1: GMP synthase (glutamine-hydrolyzing) (EC 6.3.5.2). Genes: guaA (FH966_07500, A0A549YI63)
  XMP + L-glutamine + ATP + H2O = GMP + L-glutamate + AMP + diphosphate + 2 H(+) [RHEA:11680]
